Cyberlindnera_fabianii (ruokokoski/metabolic-NN): Synthesis and degradation of ketone bodies
Organism: Petasospora fabianii
5 reactions and 2 genes.
The model file names no subsystems; reactions are grouped by the subsystem or pathway that their identifiers have in BiGG, VMH, KEGG or MetaCyc, so a group may be only a fragment of its pathway.

reaction | equation | compartment | EC | gene rule | PMID
acetyl-CoA:acetoacetyl-CoA C-acetyltransferase (thioester-hydrolysing. carboxymethyl-forming) (2.3.3.10) | acetoacetyl-CoA(4-) + acetyl-CoA(4-) + H2O => coenzyme A(4-) + H+ + (S)-3-hydroxy-3-methylglutaryl-CoA | cytosol | 2.3.3.10 | A0A1V2KZD8 or A0A061BB01 | -
acetyl-CoA:acetoacetyl-CoA C-acetyltransferase (thioester-hydrolysing. carboxymethyl-forming) (2.3.3.10) | acetoacetyl-CoA(4-) + acetyl-CoA(4-) + H2O => coenzyme A(4-) + H+ + (S)-3-hydroxy-3-methylglutaryl-CoA | mitochondrion | 2.3.3.10 | - | -
(S)-3-hydroxy-3-methylglutaryl-CoA acetoacetate-lyase (acetyl-CoA-forming) (4.1.3.4) | (S)-3-hydroxy-3-methylglutaryl-CoA => acetoacetate + acetyl-CoA(4-) | mitochondrion | 4.1.3.4 | - | -
acetyl-CoA:acetoacetyl-CoA C-acetyltransferase (thioester-hydrolysing. carboxymethyl-forming) (2.3.3.10) | acetoacetyl-CoA(4-) + acetyl-CoA(4-) + H2O => coenzyme A(4-) + H+ + (S)-3-hydroxy-3-methylglutaryl-CoA | peroxisome | 2.3.3.10 | - | -
(S)-3-hydroxy-3-methylglutaryl-CoA acetoacetate-lyase (acetyl-CoA-forming) (4.1.3.4) | (S)-3-hydroxy-3-methylglutaryl-CoA => acetoacetate + acetyl-CoA(4-) | peroxisome | 4.1.3.4 | - | -